Galactose metabolism in Mycolicibacterium austroafricanum

Class: Carbohydrate metabolism. Proteins placed by automatic annotation (unreviewed entries).

Member: UDP-glucose 4-epimerase (EC 5.1.3.2). Genes: galE (AELLOGFF_00361, A0A5S9MWW6)
  UDP-alpha-D-glucose = UDP-alpha-D-galactose [RHEA:22168]
